3-deoxy-D-manno-octulosonate biosynthesis in Thiohalocapsa marina

Class: Carbohydrate biosynthesis. Proteins placed by automatic annotation (unreviewed entries).

Sub-pathway: 3-deoxy-D-manno-octulosonate from D-ribulose 5-phosphate
Step 2 of 3: 3-deoxy-8-phosphooctulonate synthase (EC 2.5.1.55). Genes: kdsA (F2Q65_02000, A0A5M8FU94)
  D-arabinose 5-phosphate + phosphoenolpyruvate + H2O = 3-deoxy-alpha-D-manno-2-octulosonate-8-phosphate + phosphate [RHEA:14053]
